Organism: Enterococcus pallens ATCC BAA-351. Proteins placed by automatic annotation (unreviewed entries).

Sub-pathway: acetyl-CoA from acetate
Step 1 of 2: acetate kinase (EC 2.7.2.1). Genes: ackA (UAU_04763, R2PXK4)
  acetate + ATP = acetyl phosphate + ADP [RHEA:11352]

Pathway: acetyl-CoA biosynthesis (metabolic intermediate biosynthesis) in Enterococcus pallens ATCC BAA-351.
